# Nucleotide metabolism > purines > ribonucleotide (RN) anabolism > glycinamide RN transformylase

Organism: Calamus simplicifolius
Source: MapMan bin assignment (PLAZA 5.0)

Genes assigned to this bin (1):
- CALSI_Maker00044939

Identifier: 6.1.1.3
Parent bin: Nucleotide metabolism > purines > ribonucleotide (RN) anabolism
